A KEGG organism pathway
Organism: Mycolicibacterium neoaurum NRRL B-3805 (Prokaryotes > Bacteria > Actinomycetota > Mycolicibacterium)
Genes are placed on KEGG's reference pathway by orthology. The organism may not use every step.

## Reactions
* Trinitrotoluene => 4-Hydroxylamino-2,6-dinitrotoluene. Trinitrotoluene + 2 NADPH + 2 H+ <=> 4-Hydroxylamino-2,6-dinitrotoluene + 2 NADP+ + H2O (R08014, EC 1.-.-.-). Catalysed by N-ethylmaleimide reductase: MyAD_22860.
* 2,4-Diamino-6-nitrotoluene => 4-Acetamido-2-amino-6-nitrotoluene. 2,4-Diamino-6-nitrotoluene + Acetyl-CoA <=> 4-Acetamido-2-amino-6-nitrotoluene + CoA (R08036, EC 2.3.1.5). Catalysed by arylamine N-acetyltransferase: MyAD_02825.
* Trinitrotoluene => 4-Hydroxylamino-2,6-dinitrotoluene. Trinitrotoluene + 2 NADH + 2 H+ <=> 4-Hydroxylamino-2,6-dinitrotoluene + 2 NAD+ + H2O (R08017, EC 1.-.-.-). Catalysed by N-ethylmaleimide reductase: MyAD_22860.
* Trinitrotoluene => 2-Hydroxylamino-4,6-dinitrotoluene. Trinitrotoluene + 2 NADH + 2 H+ <=> 2-Hydroxylamino-4,6-dinitrotoluene + 2 NAD+ + H2O (R08042, EC 1.-.-.-). Catalysed by N-ethylmaleimide reductase: MyAD_22860.

The pathway described above: Nitrotoluene degradation - Mycolicibacterium neoaurum NRRL B-3805
KEGG pathway myn00633
Class: Metabolism > Xenobiotics biodegradation and metabolism
